A KEGG organism pathway
Organism: Arthrobacter gengyunqii (Prokaryotes > Bacteria > Actinomycetota > Arthrobacter)
Derived from the reference map by orthology, which does not show that the pathway is active here.

[Reaction sequence 1]
(1) 5-Phospho-alpha-D-ribose 1-diphosphate <=> 1-(5-Phospho-D-ribosyl)-ATP. 1-(5-Phospho-D-ribosyl)-ATP + Diphosphate <=> ATP + 5-Phospho-alpha-D-ribose 1-diphosphate (R01071, EC 2.4.2.17). Catalysed by ATP phosphoribosyltransferase: hisG (MUG94_07470).
(2) 1-(5-Phospho-D-ribosyl)-ATP => Phosphoribosyl-AMP. 1-(5-Phospho-D-ribosyl)-ATP + H2O <=> Phosphoribosyl-AMP + Diphosphate (R04035, EC 3.6.1.31). Catalysed by phosphoribosyl-ATP pyrophosphohydrolase: MUG94_07465.
(3) Phosphoribosyl-AMP => 5-(5-Phospho-D-ribosylaminoformimino)-1-(5-phosphoribosyl)-imidazole-4-carboxamide. Phosphoribosyl-AMP + H2O <=> 5-(5-Phospho-D-ribosylaminoformimino)-1-(5-phosphoribosyl)-imidazole-4-carboxamide (R04037, EC 3.5.4.19). Catalysed by phosphoribosyl-AMP cyclohydrolase: hisI (MUG94_07500).
(4) 5-(5-Phospho-D-ribosylaminoformimino)-1-(5-phosphoribosyl)-imidazole-4-carboxamide <=> N-(5'-Phospho-D-1'-ribulosylformimino)-5-amino-1-(5''-phospho-D-ribosyl)-4-imidazolecarboxamide (R04640, EC 5.3.1.16). Catalysed by phosphoribosyl isomerase A: priA (MUG94_05940).
(5) N-(5'-Phospho-D-1'-ribulosylformimino)-5-amino-1-(5''-phospho-D-ribosyl)-4-imidazolecarboxamide => D-erythro-1-(Imidazol-4-yl)glycerol 3-phosphate. N-(5'-Phospho-D-1'-ribulosylformimino)-5-amino-1-(5''-phospho-D-ribosyl)-4-imidazolecarboxamide + L-Glutamine <=> D-erythro-1-(Imidazol-4-yl)glycerol 3-phosphate + 1-(5'-Phosphoribosyl)-5-amino-4-imidazolecarboxamide + L-Glutamate (R04558, EC 4.3.2.10). Catalysed by imidazole glycerol-phosphate synthase subunit HisF: hisF (MUG94_07475); imidazole glycerol-phosphate synthase subunit HisH: hisH (MUG94_05930).
(6) D-erythro-1-(Imidazol-4-yl)glycerol 3-phosphate => 3-(Imidazol-4-yl)-2-oxopropyl phosphate. D-erythro-1-(Imidazol-4-yl)glycerol 3-phosphate <=> 3-(Imidazol-4-yl)-2-oxopropyl phosphate + H2O (R03457, EC 4.2.1.19). Catalysed by imidazoleglycerol-phosphate dehydratase: hisB (MUG94_05925).
(7) 3-(Imidazol-4-yl)-2-oxopropyl phosphate <=> L-Histidinol phosphate. L-Histidinol phosphate + 2-Oxoglutarate <=> 3-(Imidazol-4-yl)-2-oxopropyl phosphate + L-Glutamate (R03243, EC 2.6.1.9). Catalysed by histidinol-phosphate aminotransferase: MUG94_05920, hisC (MUG94_14430), MUG94_16530.
(8) L-Histidinol phosphate => L-Histidinol. L-Histidinol phosphate + H2O <=> L-Histidinol + Orthophosphate (R03013, EC 3.1.3.15). Catalysed by histidinol-phosphatase: hisN (MUG94_12400).
(9) L-Histidinol => L-Histidinal. L-Histidinol + NAD+ <=> L-Histidinal + NADH + H+ (R03012, EC 1.1.1.23). Catalysed by histidinol dehydrogenase: hisD (MUG94_06545).
(10) L-Histidinal => L-Histidine. L-Histidinal + H2O + NAD+ <=> L-Histidine + NADH + H+ (R01163, EC 1.1.1.23). Catalysed by histidinol dehydrogenase: hisD.

[Reaction sequence 2 (genes listed for only part of it)]
(1) L-Histidine => Urocanate. L-Histidine <=> Urocanate + Ammonia (R01168, EC 4.3.1.3). Catalysed by histidine ammonia-lyase: hutH (MUG94_05290).
(2) Urocanate => 4-Imidazolone-5-propanoate. 4-Imidazolone-5-propanoate <=> Urocanate + H2O (R02914, EC 4.2.1.49). Catalysed by urocanate hydratase: MUG94_05300.
(3) 4-Imidazolone-5-propanoate => N-Formimino-L-glutamate. 4-Imidazolone-5-propanoate + H2O <=> N-Formimino-L-glutamate (R02288, EC 3.5.2.7). Catalysed by imidazolonepropionase: MUG94_05315.
(4) N-Formimino-L-glutamate => N-Formyl-L-glutamate. Reaction R02286. No gene is listed for this step.
(5) N-Formyl-L-glutamate => L-Glutamate. Reaction R00525. No gene is listed for this step.

[Further reactions]
- Imidazole-4-acetaldehyde => Imidazole-4-acetate. Imidazole-4-acetaldehyde + NAD+ + H2O <=> Imidazole-4-acetate + NADH + H+ (R04065, EC 1.2.1.3). Catalysed by aldehyde dehydrogenase (NAD+): MUG94_00340, MUG94_09430, MUG94_11680.

The pathway described above: Histidine metabolism - Arthrobacter gengyunqii
KEGG pathway ageg00340
Class: Metabolism > Amino acid metabolism

[Modules complete in this genome]
- Histidine biosynthesis, PRPP => histidine (M00026)
